One subsystem of EMBL GEMs Glycomyces tenuis DSM 44171, a genome-scale metabolic model of Glycomyces tenuis DSM 44171: 15 reactions and 13 genes.
The model file names no subsystems; reactions are grouped by the subsystem or pathway that their identifiers have in BiGG, VMH, KEGG or MetaCyc, so a group may be only a fragment of its pathway.

reaction | equation | compartment | EC | gene rule | PMID
Glycolaldehyde dehydrogenase | Glycolaldehyde + H2O + Nicotinamide adenine dinucleotide → Glycolate + 2 H+ + Nicotinamide adenine dinucleotide - reduced | cytosol | 1.2.1.21 | WP_026929879.1 or WP_026930030.1 | -
2-amino-4-hydroxy-6-hydroxymethyldihydropteridine diphosphokinase | ATP + 2 Amino 4 hydroxy 6 hydroxymethyl 7 8 dihydropteridine → AMP + H+ + 2 Amino 4 hydroxy 6 hydroxymethyl 7 8 dihydropteridine diphosphate | cytosol | - | WP_026932270.1 | -
Dihydropteroate synthase | 4-Aminobenzoate + 2 Amino 4 hydroxy 6 hydroxymethyl 7 8 dihydropteridine diphosphate → Dihydropteroate + Diphosphate | cytosol | 2.5.1.15 | WP_026929410.1 or WP_035696616.1 | -
Aminomethyltransferase | 5-Formyltetrahydrofolate + H+ → H2O + 5,10-Methenyltetrahydrofolate | cytosol | 2.1.2.10 | WP_026929202.1 | -
Methenyltetrahydrofolate cyclohydrolase | H2O + 5,10-Methenyltetrahydrofolate ⇌ 10-Formyltetrahydrofolate + H+ | cytosol | 3.5.4.9 | WP_026929336.1 or WP_081687252.1 | -
Formyltetrahydrofolate deformylase | 10-Formyltetrahydrofolate + H2O → Formate + H+ + 5,6,7,8-Tetrahydrofolate | cytosol | 3.5.1.10 | WP_026929236.1 | -
Formate-tetrahydrofolate ligase | ATP + Formate + 5,6,7,8-Tetrahydrofolate → 10-Formyltetrahydrofolate + ADP + Phosphate | cytosol | 6.3.4.3 | WP_026929336.1 | -
Glycine Cleavage System | Glycine + Nicotinamide adenine dinucleotide + 5,6,7,8-Tetrahydrofolate → CO2 + 5,10-Methylenetetrahydrofolate + Nicotinamide adenine dinucleotide - reduced + Ammonium | cytosol | 2.1.2.10 | WP_081687650.1 | -
Methylenetetrahydrofolate dehydrogenase (NADP) | 5,10-Methylenetetrahydrofolate + Nicotinamide adenine dinucleotide phosphate ⇌ 5,10-Methenyltetrahydrofolate + Nicotinamide adenine dinucleotide phosphate - reduced | cytosol | 1.5.1.5 | WP_026929336.1 | -
Tetrahydrofolate aminomethyltransferase | H2O + 5,10-Methenyltetrahydrofolate → 5-Formyltetrahydrofolate + H+ | cytosol | 2.1.2.10 | - | -
5 formethyltetrahydrofolate cyclo ligase | 5-Formyltetrahydrofolate + ATP → ADP + 5,10-Methenyltetrahydrofolate + Phosphate | cytosol | 6.3.3.2 | WP_035701484.1 | -
Methylenetetrahydrofolate dehydrogenase  NAD | 5,10-Methylenetetrahydrofolate + Nicotinamide adenine dinucleotide → 5,10-Methenyltetrahydrofolate + Nicotinamide adenine dinucleotide - reduced | cytosol | 1.5.1.15 | WP_051326250.1 | -
5,10-methylenetetrahydrofolate reductase (NADH) | 2 H+ + 5,10-Methylenetetrahydrofolate + Nicotinamide adenine dinucleotide - reduced → 5-Methyltetrahydrofolate + Nicotinamide adenine dinucleotide | cytosol | 1.5.1.20 | WP_051325782.1 | -
5,10-methylenetetrahydrofolate reductase (NADH) | H+ + 5,10-Methylenetetrahydrofolate + Nicotinamide adenine dinucleotide - reduced → 5-Methyltetrahydrofolate + Nicotinamide adenine dinucleotide | cytosol | 1.5.1.20 | WP_051325782.1 | -
5 10 methylenetetrahydrofolatereductase  NADPH | 2 H+ + 5,10-Methylenetetrahydrofolate + Nicotinamide adenine dinucleotide phosphate - reduced → 5-Methyltetrahydrofolate + Nicotinamide adenine dinucleotide phosphate | cytosol | 1.5.1.20 | WP_051325782.1 | -

Genes: WP_026929410.1, WP_035696616.1, WP_026929202.1, WP_035701484.1, WP_026929236.1, WP_026929336.1, WP_026929879.1, WP_026930030.1, WP_081687650.1, WP_026932270.1, WP_081687252.1, WP_051326250.1, WP_051325782.1

Subsystem: Folate Metabolism